Organism: Zhihengliuella halotolerans. Proteins placed by automatic annotation (unreviewed entries).

Sub-pathway: iminoaspartate from L-aspartate (oxidase route)
Step 1 of 1: L-aspartate oxidase (EC 1.4.3.16). Genes: EV380_1197 (A0A4Q8ACZ7)
  L-aspartate + O2 = iminosuccinate + H2O2 [RHEA:25876]

Sub-pathway: nicotinate D-ribonucleotide from nicotinate
Step 1 of 1: nicotinate phosphoribosyltransferase (EC 6.3.4.21). Genes: EV380_1225 (A0A4Q8ADN0)
  5-phospho-alpha-D-ribose 1-diphosphate + nicotinate + ATP + H2O = nicotinate beta-D-ribonucleotide + ADP + phosphate + diphosphate [RHEA:36163]

Sub-pathway: quinolinate from L-kynurenine
Step 2 of 3: kynureninase (EC 3.7.1.3). Genes: kynU (EV380_2721, A0A4Q8AFL5)
  3-hydroxy-L-kynurenine + H2O = 3-hydroxyanthranilate + L-alanine + H(+) [RHEA:25143]
  L-kynurenine + H2O = anthranilate + L-alanine + H(+) [RHEA:16813]

Sub-pathway: quinolinate from iminoaspartate
Step 1 of 1: quinolinate synthase (EC 2.5.1.72). Genes: nadA (EV380_1198, A0A4Q8ABS4)
  iminosuccinate + dihydroxyacetone phosphate = quinolinate + phosphate + 2 H2O + H(+) [RHEA:25888]

Sub-pathway: nicotinate D-ribonucleotide from quinolinate
Step 1 of 1: nicotinate-nucleotide diphosphorylase (carboxylating) (EC 2.4.2.19). Genes: EV380_1196 (A0A4Q8ABR8)
  nicotinate beta-D-ribonucleotide + CO2 + diphosphate = quinolinate + 5-phospho-alpha-D-ribose 1-diphosphate + 2 H(+) [RHEA:12733]

Sub-pathway: deamido-NAD(+) from nicotinate D-ribonucleotide
Step 1 of 1: nicotinate-nucleotide adenylyltransferase (EC 2.7.7.18). Genes: nadD (EV380_0890, A0A4Q8AAZ9)
  nicotinate beta-D-ribonucleotide + ATP + H(+) = deamido-NAD(+) + diphosphate [RHEA:22860]

Sub-pathway: NAD(+) from deamido-NAD(+) (ammonia route)
Step 1 of 1: NAD(+) synthase (EC 6.3.1.5). Genes: nadE (EV380_3079, A0A4Q8AGL6)
  deamido-NAD(+) + NH4(+) + ATP = AMP + diphosphate + NAD(+) + H(+) [RHEA:21188]

Pathway: NAD(+) biosynthesis (cofactor biosynthesis) in Zhihengliuella halotolerans.
